# Steroid degradation - Mycetohabitans rhizoxinica
KEGG pathway brh00984
Organism: Mycetohabitans rhizoxinica (Prokaryotes > Bacteria > Betaproteobacteria > Mycetohabitans)
The steps and any description are KEGG's general ones. This genome's genes are matched to them by orthology.
Class: Metabolism > Xenobiotics biodegradation and metabolism

## Reactions
  3-[(3aS,4S,5R,7aS)-5-Hydroxy-7a-methyl-1-oxooctahydro-1H-inden-4-yl]-3-oxopropanoyl-CoA => Acetyl-CoA + (3aS,4S,5R,7aS)-5-Hydroxy-7a-methyl-1-oxooctahydro-1H-indene-4-carboxyl-CoA. 3-[(3aS,4S,5R,7aS)-5-Hydroxy-7a-methyl-1-oxooctahydro-1H-inden-4-yl]-3-oxopropanoyl-CoA + CoA <=> (3aS,4S,5R,7aS)-5-Hydroxy-7a-methyl-1-oxooctahydro-1H-indene-4-carboxyl-CoA + Acetyl-CoA (R13479, EC 2.3.1.16). Catalysed by acetyl-CoA acyltransferase: RBRH_02087.
  9-Carboxy-6-methyl-3,7-dioxononanoyl-CoA => Acetyl-CoA + 7-Carboxy-4-methyl-5-oxoheptanoyl-CoA. 9-Carboxy-6-methyl-3,7-dioxononanoyl-CoA + CoA <=> 7-Carboxy-4-methyl-5-oxoheptanoyl-CoA + Acetyl-CoA (R13483, EC 2.3.1.16). Catalysed by acetyl-CoA acyltransferase: RBRH_02087.
  3,24-Dioxocholest-4-en-26-oyl-CoA => Propanoyl-CoA + 3-Oxochol-4-en-24-oyl-CoA. 3,24-Dioxocholest-4-en-26-oyl-CoA + CoA <=> 3-Oxochol-4-en-24-oyl-CoA + Propanoyl-CoA (R13467, EC 2.3.1.16). Catalysed by acetyl-CoA acyltransferase: RBRH_02087.
  3,22-Dioxochol-4-en-24-oyl-CoA => Acetyl-CoA + 3-Oxopregnene-20-carboxyl-CoA. 3,22-Dioxochol-4-en-24-oyl-CoA + CoA <=> 3-Oxopregnene-20-carboxyl-CoA + Acetyl-CoA (R13471, EC 2.3.1.16). Catalysed by acetyl-CoA acyltransferase: RBRH_02087.

## Compounds on the reference map, across all species
Pyruvate; Acetyl-CoA; Succinyl-CoA; Propanoyl-CoA; Cholesterol; Androstenedione; Propanal; Testosterone; Cholest-4-en-3-one; 5alpha-Androstane-3,17-dione; Dehydroepiandrosterone; 3,4-Dihydroxy-9,10-secoandrosta-1,3,5(10)-triene-9,17-dione; 3-Hydroxy-5,9,17-trioxo-4,5:9,10-disecoandrosta-1(10),2-dien-4-oate; 4-Hydroxy-2-oxohexanoic acid; Epiandrosterone; 2-Hydroxy-cis-hex-2,4-dienoate; 9alpha-Hydroxyandrosta-1,4-diene-3,17-dione; 3-Hydroxy-9,10-secoandrosta-1,3,5(10)-triene-9,17-dione; Androsta-1,4-diene-3,17-dione; 3-[(3aS,4S,7aS)-7a-Methyl-1,5-dioxo-octahydro-1H-inden-4-yl]propanoate; 5-Androstene-3,17-dione; 3-[(3aS,4S,7aS)-7a-Methyl-1,5-dioxo-octahydro-1H-inden-4-yl]propanoyl-CoA; (25R)-3-Oxocholest-4-en-26-oate; (25S)-3-Oxocholest-4-en-26-oyl-CoA; Delta4-Dafachronic acid; 3-Oxochol-4-en-24-oyl-CoA; 3-[(3aS,4S,5R,7aS)-5-Hydroxy-7a-methyl-1-oxooctahydro-1H-inden-4-yl]propanoyl-CoA; (2E)-3-[(3aS,4S,5R,7aS)-5-Hydroxy-7a-methyl-1-oxooctahydro-1H-inden-4-yl]prop-2-enoyl-CoA; 3-[(3aS,4S,5R,7aS)-5-Hydroxy-7a-methyl-1-oxooctahydro-1H-inden-4-yl]-3-hydroxypropanoyl-CoA; 3-[(3aS,4S,5R,7aS)-5-Hydroxy-7a-methyl-1-oxooctahydro-1H-inden-4-yl]-3-oxopropanoyl-CoA; (3aS,4S,5R,7aS)-5-Hydroxy-7a-methyl-1-oxooctahydro-1H-indene-4-carboxyl-CoA; (7aS)-7a-Methyl-1,5-dioxo-2,3,5,6,7,7a-hexahydro-1H-indene-4-carboxyl-CoA; 3-Oxocholest-4,24-dien-26-oyl-CoA; (25R)-3-Oxocholest-4-en-26-oyl-CoA; 24-Hydroxy-3-oxocholest-4-en-26-oyl-CoA; 3,24-Dioxocholest-4-en-26-oyl-CoA; 3-Oxochol-4,22-dien-24-oyl-CoA; (22S)-Hydroxy-3-oxochol-4-en-24-oyl-CoA; 3,22-Dioxochol-4-en-24-oyl-CoA; 3-Oxopregnene-20-carboxyl-CoA; 3-Oxo-4,17-pregnadiene-20-carboxyl-CoA; 17-Hydroxy-3-oxo-4-pregnene-20-carboxyl-CoA; (3R)-2-(2-carboxyethyl)-3-methyl-6-oxocyclohex-1-ene-1-carboxyl-CoA; 9-Carboxy-6-methyl-3,7-dioxononanoyl-CoA; 7-Carboxy-4-methyl-5-oxoheptanoyl-CoA; (2E)-7-Carboxy-4-methyl-5-oxohept-2-enoyl-CoA; 7-Carboxy-3-hydroxy-4-methyl-5-oxoheptanoyl-CoA; 7-Carboxy-4-methyl-3,5-dioxoheptanoyl-CoA; 5-Carboxy-2-methyl-3-oxopentanoyl-CoA

## Related pathways
  Glycolysis / Gluconeogenesis; Citrate cycle (TCA cycle); Steroid biosynthesis; Propanoate metabolism
